# Cell wall organisation > pectin > xylogalacturonan > biosynthesis > xylogalacturonan xylosyltransferase

Organism: Anthoceros agrestis
Source: MapMan bin assignment (PLAZA 5.0)

Genes assigned to this bin (1):
- AagrBONN_evm.TU.Sc2ySwM_362.470

Identifier: 21.3.4.1.1
Parent bin: Cell wall organisation > pectin > xylogalacturonan > biosynthesis
